Pentose phosphate pathway in Mycobacterium cosmeticum DSM 44829
Subsystem of EMBL GEMs Mycobacterium cosmeticum DSM 44829, a genome-scale metabolic model of Mycobacterium cosmeticum DSM 44829. It holds 11 reactions and 16 genes.
The model file names no subsystems; reactions are grouped by the subsystem or pathway that their identifiers have in BiGG, VMH, KEGG or MetaCyc, so a group may be only a fragment of its pathway.

reaction | equation | compartment | EC | gene rule | PMID
Beta-D-Glucose-6-phosphate NADP+ 1-oxoreductase | NADP+ + Beta D glucose 6 phosphate -> 6-phospho-D-glucono-1,5-lactone + H+ + NADPH | cytosol | 1.1.1.49 | WP_036397417.1 | -
Glucose 6-phosphate dehydrogenase | D-Glucose 6-phosphate + NADP+ <-> 6-phospho-D-glucono-1,5-lactone + H+ + NADPH | cytosol | 1.1.1.49 | WP_024453906.1 or WP_036397417.1 | -
6-phosphogluconolactonase | 6-phospho-D-glucono-1,5-lactone + H2O -> 6-Phospho-D-gluconate + H+ | cytosol | 3.1.1.31 | WP_051561593.1 | -
6-phosphogluconate dehydratase | 6-Phospho-D-gluconate -> 2-Dehydro-3-deoxy-D-gluconate 6-phosphate + H2O | cytosol | 4.2.1.12 | WP_036401890.1 | -
2-dehydro-3-deoxy-phosphogluconate aldolase | 2-Dehydro-3-deoxy-D-gluconate 6-phosphate -> Glyceraldehyde 3-phosphate + Pyruvate | cytosol | 4.1.2.55 | WP_036402136.1 or WP_084172652.1 | -
Transaldolase | Glyceraldehyde 3-phosphate + Sedoheptulose 7-phosphate <-> D-Erythrose 4-phosphate + D-Fructose 6-phosphate | cytosol | 2.2.1.2 | WP_024453907.1 | -
Transketolase | D-Erythrose 4-phosphate + D-Xylulose 5-phosphate <-> D-Fructose 6-phosphate + Glyceraldehyde 3-phosphate | cytosol | 2.2.1.1 | WP_024453908.1 or WP_051560991.1 or (WP_036401133.1 and WP_084172634.1) | -
Transketolase | Alpha-D-Ribose 5-phosphate + D-Xylulose 5-phosphate <-> Glyceraldehyde 3-phosphate + Sedoheptulose 7-phosphate | cytosol | 2.2.1.1 | WP_024453908.1 or WP_051560991.1 or (WP_036401133.1 and WP_084172634.1) | -
Phosphogluconate dehydrogenase | 6-Phospho-D-gluconate + NADP+ -> CO2 + NADPH + D-Ribulose 5-phosphate | cytosol | 1.1.1.44 | WP_036395676.1 or WP_036397927.1 | -
Ribulose 5-phosphate 3-epimerase | D-Ribulose 5-phosphate <-> D-Xylulose 5-phosphate | cytosol | 5.1.3.1 | WP_036396285.1 or WP_051562058.1 | -
Ribose-5-phosphate isomerase | Alpha-D-Ribose 5-phosphate <-> D-Ribulose 5-phosphate | cytosol | 5.3.1.6 | WP_036396409.1 | -

Genes: WP_036402136.1, WP_084172652.1, WP_036401890.1, WP_036397417.1, WP_024453906.1, WP_036395676.1, WP_036397927.1, WP_051561593.1, WP_036396285.1, WP_051562058.1, WP_036396409.1, WP_024453907.1, WP_024453908.1, WP_051560991.1, WP_036401133.1, WP_084172634.1